# Homologous recombination - Limosilactobacillus gastricus
KEGG pathway lgas03440
Organism: Limosilactobacillus gastricus (Prokaryotes > Bacteria > Bacilli > Limosilactobacillus)
Projected from a reference pathway through KEGG orthologs, so not all of it need apply to this organism.
Class: Genetic Information Processing > Replication and repair

Homologous recombination (HR) is essential for the accurate repair of DNA double-strand breaks (DSBs), potentially lethal lesions. HR takes place in the late S-G2 phase of the cell cycle and involves the generation of a single-stranded region of DNA, followed by strand invasion, formation of a Holliday junction, DNA synthesis using the intact strand as a template, branch migration and resolution. It is investigated that RecA/Rad51 family proteins play a central role. The breast cancer susceptibility protein Brca2 and the RecQ helicase BLM (Bloom syndrome mutated) are tumor suppressors that maintain genome integrity, at least in part, through HR.

## Genes
recJ (LG045_06370): single-stranded-DNA-specific exonuclease RecJ [K07462; EC 3.1.-.-]
ssb (LG045_00040): single-stranded DNA-binding protein [K03111]
recR (LG045_01360): recombination protein RecR [K06187]
recA (LG045_06945): recombinase RecA [K03553]
polA (LG045_05975): DNA polymerase I [K02335; EC 2.7.7.7]
ruvA (LG045_06925): Holliday junction branch migration protein RuvA [K03550]
ruvB (LG045_06920): Holliday junction branch migration DNA helicase RuvB [K03551; EC 5.6.2.4]
LG045_08495: AAA family ATPase [K03655; EC 5.6.2.4]
LG045_06540: AAA family ATPase [K03581; EC 3.1.11.5]
dnaE (LG045_04730): DNA polymerase III subunit alpha [K02337; EC 2.7.7.7]
LG045_03600: PolC-type DNA polymerase III [K03763; EC 2.7.7.7]
dnaN (LG045_00010): DNA polymerase III subunit beta [K02338; EC 2.7.7.7]
dnaX (LG045_01350): DNA polymerase III subunit gamma/tau [K02343; EC 2.7.7.7]
holA (LG045_06445): DNA polymerase III subunit delta [K02340; EC 2.7.7.7]
holB (LG045_01375): DNA polymerase III subunit delta' [K02341; EC 2.7.7.7]
LG045_01710: exonuclease [K02342; EC 2.7.7.7]
priA (LG045_05575): primosomal protein N' [K04066; EC 5.6.2.4]
